Purine catabolism in Cutibacterium acnes ERR2221340
Subsystem of AGORA2 Cutibacterium acnes ERR2221340, a genome-scale metabolic model of Cutibacterium acnes ERR2221340, version 2.01. It holds 10 reactions and 11 genes.

reaction | equation | compartment | EC | gene rule | PMID
5AIZCDC: 5aizc decarboxylase | 5-amino-1-(5-phospho-D-ribosyl)imidazole-4-carboxylate + proton -> 5-amino-1-(5-phospho-D-ribosyl)imidazole + Carbon dioxide | cytosol | 4.1.1.21 | (ERR2221340.contigs.RAST.CDS.64 and ERR2221340.contigs.RAST.CDS.65) or ERR2221340.contigs.RAST.CDS.65 or ERR2221340.contigs.RAST.CDS.64 | -
ADA: Adenosine Deaminase | Adenosine + Water + proton -> Inosine + Ammonium | cytosol | 3.5.4.4 | ERR2221340.contigs.RAST.CDS.8 | -
PUNP5: Purine-Nucleoside Phosphorylase (Inosine) | Inosine + hydrogenphosphate <-> Hypoxanthine + alpha-D-Ribose 1-phosphate | cytosol | 2.4.2.1, 2.4.2.15 | ERR2221340.contigs.RAST.CDS.86 | -
PUNP6: Purine-Nucleoside Phosphorylase (Deoxyinosine) | Deoxyinosine + hydrogenphosphate <-> 2-Deoxy-D-ribose 1-phosphate + Hypoxanthine | cytosol | 2.4.2.1, 2.4.2.4 | ERR2221340.contigs.RAST.CDS.86 | -
PUNP2: Purine-Nucleoside Phosphorylase (Deoxyadenosine) | 2-deoxyadenosine + hydrogenphosphate <-> 2-Deoxy-D-ribose 1-phosphate + Adenine | cytosol | 2.4.2.1 | ERR2221340.contigs.RAST.CDS.86 | -
PUNP4: Purine-Nucleoside Phosphorylase (Deoxyguanosine) | Deoxyguanosine + hydrogenphosphate <-> 2-Deoxy-D-ribose 1-phosphate + Guanine | cytosol | 2.4.2.1, 2.4.2.4 | ERR2221340.contigs.RAST.CDS.86 | -
PUNP3: Purine-Nucleoside Phosphorylase (Guanosine) | Guanosine + hydrogenphosphate <-> Guanine + alpha-D-Ribose 1-phosphate | cytosol | 2.4.2.1, 2.4.2.15 | ERR2221340.contigs.RAST.CDS.86 | -
ADNUC: adenosine hydrolase | Adenosine + Water -> Adenine + D-ribose | cytosol | 3.2.2.8 | ERR2221340.contigs.RAST.CDS.955 | -
NTD11: 5-Nucleotidase (IMP) | Water + IMP -> Inosine + hydrogenphosphate | cytosol | 3.1.3.5, 3.1.3.99 | ERR2221340.contigs.RAST.CDS.930 or ERR2221340.contigs.RAST.CDS.932 or ERR2221340.contigs.RAST.CDS.929 or ERR2221340.contigs.RAST.CDS.931 | -
XPPTr: Xanthine phosphoribosyltransferase, reversible | Diphosphate + Xanthosine 5-phosphate <-> 5-Phospho-alpha-D-ribose 1-diphosphate + Xanthine | cytosol | 2.4.2.22, 2.4.2.8 | ERR2221340.contigs.RAST.CDS.1403 or ERR2221340.contigs.RAST.CDS.545 | -